EMBL GEMs Paenibacillus macerans 8244: Cysteine Metabolism
Organism: Paenibacillus macerans 8244
11 reactions and 10 genes.
The model file names no subsystems; reactions are grouped by the subsystem or pathway that their identifiers have in BiGG, VMH, KEGG or MetaCyc, so a group may be only a fragment of its pathway.

1. Alanyl aminopeptidase (cys-gly), EC 3.4.13.18
   Cys-Gly + H2O → L-Cysteine + Glycine  (cytosol)
   Genes: DYE26_RS31505 or DYE26_RS02050

2. Cysteine synthase  Thiosulfate, EC 2.5.1.47, 2.5.1.49, 4.2.99.8
   O-Acetyl-L-serine + Reduced thioredoxin + Thiosulfate ⇌ Acetate + L-Cysteine + H+ + Sulfite + Oxidized thioredoxin  (cytosol)
   Genes: cysK

3. Cysteine Desulfhydrase, EC 4.4.1.8
   L-Cysteine + H2O → Hydrogen sulfide + Ammonium + Pyruvate  (cytosol)
   Genes: DYE26_RS14255

4. Cysteine synthase, EC 2.5.1.65
   O-Acetyl-L-serine + Hydrogen sulfide → Acetate + L-Cysteine + H+  (cytosol)
   Genes: cysK or DYE26_RS28265 or cysK

5. Cysteine desulfurase
   L-Cysteine → L-Alanine + Sulfur  (cytosol)
   Genes: DYE26_RS31505

6. Cysteine transaminase, EC 2.6.1.3
   2-Oxoglutarate + L-Cysteine ⇌ L-Glutamate + Mercaptopyruvate  (cytosol)
   Genes: DYE26_RS25425

7. Cysteine synthase, EC 2.5.1.47, 2.5.1.65
   O-Acetyl-L-serine + Hydrogen sulfide → Acetate + L-Cysteine  (cytosol)
   Genes: cysK

8. 3',5'-bisphosphate nucleotidase, EC 3.1.3.7
   H2O + Adenosine 3',5'-bisphosphate → AMP + Phosphate  (cytosol)

9. Sulfate adenyltransferase, EC 2.7.7.4
   ATP + GTP + H2O + Sulfate → Adenosine 5'-phosphosulfate + GDP + Phosphate + Diphosphate  (cytosol)
   Genes: tuf

10. Serine O-acetyltransferase, EC 2.3.1.30
   Acetyl-CoA + L-Serine ⇌ O-Acetyl-L-serine + CoA  (cytosol)
   Genes: cysE or DYE26_RS32125

11. O-acetyl-L-serine sulfhydrylase, EC 2.5.1.47
   O-Acetyl-L-serine + Thiosulfate → Acetate + S-Sulfo-L-cysteine  (cytosol)
   Genes: cysK or fliI or DYE26_RS14255

Genes: cysK, DYE26_RS31505, DYE26_RS02050, DYE26_RS14255, DYE26_RS28265, DYE26_RS25425, tuf, cysE, DYE26_RS32125, fliI